Organism: Gimibacter soli 6D33, genome GCF_028463845.1 (Alphaproteobacteria); 2 of 3 orthologous groups of one pathway present.

- SrkA, Homoserine kinase (COG2334; EC 2.7.1.39): PH603_RS01275 (WP_289504107.1, 782 aa), PH603_RS13915 (WP_289503144.1, 321 aa)
- ThrC, Threonine synthase (COG0498; EC 4.2.3.1): PH603_RS13990 (WP_289503159.1, 465 aa)
Not found in this genome: ThrB (COG0083)

Pathway or system: Threonine biosynthesis.
